EMBL GEMs Streptacidiphilus albus JL83: Glycine and Serine Metabolism
Organism: Streptacidiphilus albus JL83
10 reactions and 19 genes.
The model file names no subsystems; reactions are grouped by the subsystem or pathway that their identifiers have in BiGG, VMH, KEGG or MetaCyc, so a group may be only a fragment of its pathway.

1. D-serine dehydrogenase (DSERDHr)
   NADP+ + D-Serine ⇌ 2-Aminomalonate semialdehyde + H+ + NADPH  (cytosol)
   Genes: WP_034089895.1

2. L-serine dehydrogenase (LSERDHr), EC 1.1.1.276
   NADP+ + L-Serine ⇌ 2-Aminomalonate semialdehyde + H+ + NADPH  (cytosol)
   Genes: WP_034089895.1

3. Glycerate kinase (GLYCK2), EC 2.7.1.31
   ATP + (R)-Glycerate → D-Glycerate 2-phosphate + ADP + H+  (cytosol)
   Genes: WP_034087734.1 or WP_034090339.1

4. Phosphoglycerate dehydrogenase (PGCD), EC 1.1.1.95
   3-Phospho-D-glycerate + NAD+ → 3-Phosphohydroxypyruvate + H+ + NADH  (cytosol)
   Genes: WP_034090081.1 or WP_034094312.1 or WP_081983026.1

5. Phosphoserine transaminase (PSERT), EC 2.6.1.52
   3-Phosphohydroxypyruvate + L-Glutamate → 2-Oxoglutarate + O-Phospho-L-serine  (cytosol)
   Genes: WP_034088964.1

6. Phosphoserine phosphatase (L-serine) (PSP_L), EC 3.1.3.3
   H2O + O-Phospho-L-serine → Phosphate + L-Serine  (cytosol)
   Genes: WP_042439921.1 or WP_042440588.1

7. Glycine hydroxymethyltransferase, reversible (GHMT2r), EC 2.1.2.1
   L-Serine + 5,6,7,8-Tetrahydrofolate ⇌ Glycine + H2O + 5,10-Methylenetetrahydrofolate  (cytosol)
   Genes: WP_034088461.1 or WP_034090055.1

8. Glycine C-acetyltransferase (GLYAT), EC 2.3.1.37
   Acetyl-CoA + Glycine ⇌ L-2-Amino-3-oxobutanoate + CoA  (cytosol)
   Genes: WP_034087978.1 or WP_034091995.1

9. L-serine deaminase (SERD_L), EC 4.3.1.19
   L-Serine → Ammonium + Pyruvate  (cytosol)
   Genes: WP_034088764.1 or WP_034088968.1 or WP_034089577.1 or WP_034090054.1

10. L-threonine dehydrogenase (THRD), EC 1.1.1.103
   NAD+ + L-Threonine → L-2-Amino-3-oxobutanoate + H+ + NADH  (cytosol)
   Genes: WP_034086958.1 or WP_034087977.1